Organism: Palleronia pelagia. Proteins placed by automatic annotation (unreviewed entries).

Sub-pathway: dUMP from dCTP (dUTP route)
Step 2 of 2: dUTP diphosphatase (EC 3.6.1.23). Genes: dut (SAMN04488011_106237, A0A1H8JKN2)
  dUTP + H2O = dUMP + diphosphate + H(+) [RHEA:10248]

Pathway: dUMP biosynthesis (pyrimidine metabolism) in Palleronia pelagia.
